Organism: Calamus simplicifolius
Source: MapMan bin assignment (PLAZA 5.0)

Genes assigned to this bin (6):
CALSI_Maker00013405, CALSI_Maker00038191, CALSI_Maker00028864, CALSI_Maker00002159, CALSI_Maker00025493, CALSI_Maker00050011

MapMan bin: Protein homeostasis > proteolysis > serine-type peptidase activities > S8-class protease (subtilisin) families > protease (SBT5)
Identifier: 19.4.2.1.5
Parent bin: Protein homeostasis > proteolysis > serine-type peptidase activities > S8-class protease (subtilisin) families
